# Cytoskeleton organisation > microtubular network > microtubule Tubulin heterodimer formation > CCT-interacting tubulin folding cofactor (PLP3)

Organism: Triticum dicoccoides
Source: MapMan bin assignment (PLAZA 5.0)

Genes assigned to this bin (2):
- TRIDC7AG017080
- TRIDC7BG006470

Identifier: 20.1.2.3
Parent bin: Cytoskeleton organisation > microtubular network > microtubule Tubulin heterodimer formation
